Pyridoxal 5'-phosphate salvage in Pandoraea pneumonica

Class: Cofactor metabolism. Proteins placed by automatic annotation (unreviewed entries).

Sub-pathway: pyridoxal 5'-phosphate from pyridoxal
Step 1 of 1: pyridoxal kinase (EC 2.7.1.35). Genes: pdxY (PPN31114_01270, A0A5E4TB30)
  pyridoxal + ATP = pyridoxal 5'-phosphate + ADP + H(+) [RHEA:10224]

Sub-pathway: pyridoxal 5'-phosphate from pyridoxine 5'-phosphate
Step 1 of 1: pyridoxal 5'-phosphate synthase (EC 1.4.3.5). Genes: pdxH (PPN31114_04441, A0A5E4YD26)
  pyridoxine 5'-phosphate + O2 = pyridoxal 5'-phosphate + H2O2 [RHEA:15149]
  pyridoxamine 5'-phosphate + O2 + H2O = pyridoxal 5'-phosphate + H2O2 + NH4(+) [RHEA:15817]
